# map04900 - Venturia canescens
KEGG pathway vcan04900
Organism: Venturia canescens (Eukaryotes > Animals > Insects > Hymenoptera)
Derived from the reference map by orthology, which does not show that the pathway is active here.

Genes:
* 122411680: 3beta-hydroxy-Delta5-steroid dehydrogenase / steroid Delta-isomerase [K00070; EC 1.1.1.145, 5.3.3.1]
* Sptr (122419426): sepiapterin reductase-like [K00072; EC 1.1.1.153]
* Dhpr (122408702): dihydropteridine reductase [K00357; EC 1.5.1.34]
* ple (122417100): tyrosine 3-monooxygenase [K00501; EC 1.14.16.2]
* Pi3K92E (122407554): phosphatidylinositol 4,5-bisphosphate 3-kinase catalytic subunit delta isoform [K00922; EC 2.7.1.153]
* 122406069: lipase 3-like [K01052; EC 3.1.1.13]
* 122406560: lipase 3-like [K01052; EC 3.1.1.13]
* 122406561: lipase 3-like isoform X1 [K01052; EC 3.1.1.13]
* 122415965: neuroendocrine convertase 1-like isoform X1 [K01359; EC 3.4.21.93]
* Pu (122415020): GTP cyclohydrolase 1 isoform X1 [K01495; EC 3.5.4.16]
* Ddc (122411631): aromatic-L-amino-acid decarboxylase [K01593; EC 4.1.1.28, 4.1.1.105]
* purple (122414174): 6-pyruvoyl tetrahydrobiopterin synthase [K01737; EC 4.2.3.12, 4.1.2.50]
* 122416546: glycogen synthase kinase-3 beta isoform X1 [K03083; EC 2.7.11.26]
* 122406597: heat shock protein 68-like [K03283]
* 122411183: major heat shock 70 kDa protein Ab-like [K03283]
* 122411255: major heat shock 70 kDa protein Ab-like [K03283]
* 122413720: major heat shock 70 kDa protein Ba-like [K03283]
* Hsc70-4 (122414381): heat shock 70 kDa protein cognate 4 [K03283]
* Hsp83 (122414430): heat shock protein 83 [K04079]
* Dop2R (122418065): dopamine D2-like receptor isoform X1 [K04145]
* 122409532: tachykinin-like peptides receptor 86C isoform X1 [K04224]
* 122419088: tachykinin-like peptides receptor 99D isoform X1 [K04224]
* 122408913: dual specificity mitogen-activated protein kinase kinase dSOR1-like [K04368; EC 2.7.12.2]
* Dsor1 (122412584): dual specificity mitogen-activated protein kinase kinase dSOR1 isoform X1 [K04368; EC 2.7.12.2]
* 122414907: dual specificity mitogen-activated protein kinase kinase dSOR1-like [K04368; EC 2.7.12.2]
* rl (122408774): mitogen-activated protein kinase 1 isoform X1 [K04371; EC 2.7.11.24]
* crc (122409748): activating transcription factor of chaperone isoform X1 [K04374]
* Jra (122415950): transcription factor AP-1 [K04448]
* Akt (122418029): RAC serine/threonine-protein kinase [K04456; EC 2.7.11.1]
* nej (122419127): histone lysine acetyltransferase CREBBP isoform X1 [K04498; EC 2.3.1.48]
* Med (122408285): mothers against decapentaplegic homolog 4 isoform X1 [K04501]
* 122410027: serine protease inhibitor 3/4-like [K04525]
* Galphao (122411972): guanine nucleotide-binding protein G(o) subunit alpha [K04534]
* Gbeta13F (122413204): guanine nucleotide-binding protein G(I)/G(S)/G(T) subunit beta-1 isoform X1 [K04536]
* Gbeta5 (122412306): guanine nucleotide-binding protein subunit beta-5 [K04539]
* Dh44-R1 (122414560): diuretic hormone receptor-like isoform X1 [K04578]
* Galphai (122413062): guanine nucleotide-binding protein G(i) subunit alpha [K04630]
* Galphas (122407313): guanine nucleotide-binding protein G(s) subunit alpha [K04632]
* Galphaq (122419376): G protein alpha q subunit isoform X1 [K04634]
* sax (122412789): activin receptor type-1-like [K04675; EC 2.7.11.30]
* Ca-alpha1D (122413502): muscle calcium channel subunit alpha-1 isoform X1 [K04851]
* slo (122414337): calcium-activated potassium channel slowpoke isoform X1 [K04936]
* trp (122407723): transient receptor potential protein [K04967]
* Trpgamma (122417023): transient receptor potential-gamma protein isoform X1 [K04967]
* 122419150: short transient receptor potential channel 4-like [K04967]
* Grd (122405773): gamma-aminobutyric acid receptor alpha-like isoform X1 [K05175]
* 122406846: gamma-aminobutyric acid receptor alpha-like isoform X1 [K05175]
* Lcch3 (122406848): gamma-aminobutyric acid receptor subunit beta-like isoform X1 [K05181]
* Rdl (122417541): gamma-aminobutyric acid receptor subunit beta isoform X1 [K05181]
* GluRIB (122417591): glutamate receptor 1 isoform X1 [K05199]
* Nmdar1 (122406975): glutamate [NMDA] receptor subunit 1 isoform X1 [K05208]
* Nmdar2 (122419493): glutamate receptor ionotropic, NMDA 2B isoform X1 [K05210]
* 122410183: neurophysin 1-like [K05242]
* Plc21C (122405701): 1-phosphatidylinositol 4,5-bisphosphate phosphodiesterase classes I and II isoform X1 [K05858; EC 3.1.4.11]
* 122414274: 1-phosphatidylinositol 4,5-bisphosphate phosphodiesterase-like [K05858; EC 3.1.4.11]
* 122417842: 1-phosphatidylinositol 4,5-bisphosphate phosphodiesterase-like isoform X1 [K05858; EC 3.1.4.11]
* CrebB (122409978): cyclic AMP-responsive element-binding protein 1 isoform X1 [K05870]
* HDAC1 (122418136): histone deacetylase HDAC1 [K06067; EC 3.5.1.98]
* Hsl (122418350): hormone-sensitive lipase [K07188; EC 3.1.1.79]
* SREBP (122407327): sterol regulatory element-binding protein 1 [K07197]
* Tor (122405892): serine/threonine-protein kinase mTOR isoform X1 [K07203; EC 2.7.11.1]
* 122407701: tubulin beta-1 chain [K07375]
* 122408600: tubulin beta chain-like [K07375]
* 122408601: tubulin beta-1 chain-like [K07375]
* 122413874: tubulin beta chain-like [K07375]
* 122414546: tubulin beta-4B chain-like [K07375]
* Adcy2 (122415889): adenylate cyclase type 2 isoform X1 [K08042; EC 4.6.1.1]
* ACXD (122416826): adenylate cyclase type 2-like isoform X1 [K08042; EC 4.6.1.1]
* Ac3 (122418080): adenylate cyclase type 3-like isoform X1 [K08043; EC 4.6.1.1]
* 122419518: adenylate cyclase type 6 isoform X1 [K08045; EC 4.6.1.1]
* Adcy8 (122417909): adenylyl cyclase 78C isoform X1 [K08048; EC 4.6.1.1]
* kar (122414236): monocarboxylate transporter 10 isoform X1 [K08187]
* Hr38 (122418546): nuclear receptor subfamily 4 group [K08558]
* 122415655: GATA-binding factor A-like isoform X1 [K09183]
* 122409351: homeobox protein Nkx-2.4-like isoform X1 [K09342]
* Lim3 (122411250): LIM/homeobox protein Lhx3-like isoform X1 [K09374]
* 122413250: forkhead box protein D1-like isoform X1 [K09405]
* 122417505: fork head domain-containing protein FD2-like [K09405]
* CycD (122406679): G1/S-specific cyclin-D2 [K10151]
* Stat92E (122419562): signal transducer and activator of transcription 5B [K11224]
* 122411713: estradiol 17-beta-dehydrogenase 8 isoform X1 [K13370; EC 1.1.1.62, 1.1.1.239]
* Duox (122414533): dual oxidase isoform X1 [K13411; EC 1.6.3.1, 1.11.1.-]
* 122406419: activin receptor type-2A-like [K13596; EC 2.7.11.30]
* 122417178: activin receptor type-2A-like [K13596; EC 2.7.11.30]
* MED14 (122410178): mediator of RNA polymerase II transcription subunit 14 isoform X1 [K15156]
* 122411561: toll-like receptor 6 [K17256]
* 122412687: GATA-binding factor C-like [K17894]
* 122414950: transcription factor Sox-10-like [K18435]
* Smox (122416502): mothers against decapentaplegic homolog 3 [K23605]
